# Verticillium alfalfae VaMs.102 (Veral1)

Carbohydrate-active enzymes of this genome, by CAZy family (JGI protein ids).
Taxonomy ID: 526221
Lineage: cellular organisms; Eukaryota; Opisthokonta; Fungi; Dikarya; Ascomycota; saccharomyceta; Pezizomycotina; leotiomyceta; sordariomyceta; Sordariomycetes; Hypocreomycetidae; Glomerellales; Plectosphaerellaceae; Verticillium; Verticillium alfalfae
PMID: 21829347
Glycoside Hydrolases (GH) in 283 proteins; GlycosylTransferases (GT) in 104 proteins; Polysaccharide Lyases (PL) in 37 proteins; Carbohydrate Esterases (CE) in 48 proteins; Auxiliary Activitys (AA) in 71 proteins; Carbohydrate-Binding Modules (CBM) in 68 proteins

GH1
  2728
  8421
  8454
  4908
GH2
  5796
  3950
  9278
  2048
  4100
  5007
GH3
  6074
  1615
  2530
  6636
  2649
  2473
  4819
  2065
  8448
  2626
  4682
  525
  3102
  1379
  4981
  2061
  6831
  7101
  1727
  6094
  5868
  5357
  4039
GH5
  3585
  2139
  8802
  6445
  8336
  1801
  3647
  9672
  6444
  6355
  6736
  5585
  6353
GH5+CBM1
  3190
GH6
  4014
  8470
  5916
GH7
  9133
  3839
  1421
  5160
  2594
GH7+CBM1
  5984
GH10
  3566
  2659
GH10+CBM1
  5700
  9032
GH11
  9305
  3936
  5679
  9304
GH12
  6113
  3963
  5911
  6020
GH12+CBM1
  3305
GH13
  8582
  7763
  10067
  9692
  4135
  7855
  4134
  7584
GH15
  7671
GH15+CBM20
  798
  4335
  9182
GH16
  7219
  7740
  7605
  1292
  2210
  5974
  6904
  1277
  5054
  5932
  5405
  4986
GH17
  901
  1478
  4601
  4743
  3087
  8786
  3833
GH18
  3607
  709
  1740
  9395
  9894
  3971
  7280
  3881
  6357
  7677
  9987
GH18+CBM18+CBM18
  9999
GH20
  283
  7744
  5978
GH24
  3877
GH27
  1707
  1549
  3579
  8878
  1548
GH27+CBM35
  5169
GH28
  9109
  3210
  4504
  1701
  8467
  10065
  2489
  10084
  5142
  9237
  9455
  1163
  2488
GH30
  5985
GH31
  3521
  2064
  1722
  2114
  3259
  4780
  6124
  1204
GH32
  2038
  5681
GH33
  3166
GH35
  1106
  6063
  3555
  688
  8525
GH36
  8627
  10039
GH37
  8677
  324
GH38
  7558
  8146
GH39
  3524
GH43
  1988
  5592
  1990
  193
  9456
  5591
  4680
  5288
  1428
  4418
  5975
GH43+CBM1
  5699
GH43+CBM35
  9021
  5345
GH43+CBM42
  9203
GH43+CBM91
  1637
  1105
  6743
  6022
  5752
  3944
  5510
GH43+CBMnc
  6064
GH45+CBM1
  4016
GH47
  8824
  9056
  10167
  6442
  659
  3891
  10177
GH49
  7593
GH51
  3892
  3667
GH53
  1623
GH54+CBM42
  7598
GH55
  8741
  5078
  5351
GH63
  104
GH64
  5249
  9787
GH67
  9180
GH71+CBM24+CBM24
  7356
GH71+CBM24+CBM24+CBM24
  7339
GH72
  533
  6140
  8319
GH72+CBM43
  3098
GH74
  4099
GH74+CBM1
  1621
GH75
  5937
GH76
  3670
  985
  6853
  2305
  645
  4917
  1573
GH78
  9535
  5596
  51
  1305
  1006
  2949
  6301
  7602
  2087
  6178
  3460
GH79
  5597
  10024
GH81
  7875
  2094
GH88
  4114
  3022
  3583
  6029
GH92
  842
  5241
  2175
GH93
  1750
GH95
  5310
  3286
  8456
GH105
  4978
  9298
  2496
GH114
  5095
  1223
GH115
  3628
  2107
  3976
GH125
  2383
GH128
  9937
  2637
  4049
GH131+CBM1
  5238
GH132
  8660
  7158
GH133
  7856
GH134
  8628
GH136
  4170
  10216
GH146
  723
GH152
  4377
GH154
  91
  3019
  6030
GHnc
  9955
  609
  7840
  459
  6622
  1270
  5673
GT1
  2574
  1368
  3863
  9651
  3640
  4450
  6303
  6643
  1117
  7285
  8617
GT2
  10161
  1871
  1897
  807
  6019
  304
  763
  8782
  5963
  2423
  4848
  4352
  9096
  808
  3964
  8279
  4205
GT3
  6965
GT4
  2589
  1221
  8412
  5670
  8302
  8359
GT8
  584
  6785
  1022
  3417
GT15
  6281
  133
  1861
  1919
GT20
  5117
  5882
  1541
GT21
  1700
GT22
  9526
  9485
  1306
GT24
  1513
GT31
  7088
  5216
  8443
GT32
  5084
  8474
GT33
  998
GT34
  7600
  7601
  8092
GT35
  7198
GT39
  4669
  5819
  8790
GT41
  3380
  3381
GT48
  1481
  1482
  1479
  1480
GT50
  10098
GT57
  5606
  7526
GT58
  6273
GT59
  1353
GT62
  2287
  612
  7474
GT64
  2505
  9748
GT66
  8874
GT69
  9654
  8791
GT76
  1899
GT90
  9968
  5227
  3000
  6044
  5176
GTnc
  1
  474
  9352
  3084
  5954
  8778
  4984
  2875
  8504
  3914
  3187
  3725
  8579
  6121
  9143
PL1
  8626
  3539
  5148
  5166
  4097
  5541
  3144
  4973
  1128
  8295
  2460
  2544
  7321
  1895
  5107
PL3
  7869
  2620
  3859
  1475
  3175
  389
  2919
  9006
  3845
  3927
  9201
PL4
  2304
  3708
  8271
  1208
PL9
  1584
  3252
PL11
  5245
PL26
  9187
PL42
  5305
CE1
  8339
  1207
CE1+CBM1
  3937
CE2
  7883
CE3
  5514
CE4
  8978
  1739
  8883
  8293
  1529
CE4+CBM18
  8594
CE4+CBM18+CBM18
  1870
CE5
  3727
  5406
  1947
  8758
  5988
  831
  9124
  5505
  3132
  3242
  879
  1462
  6828
  9121
  1613
CE8
  9537
  1365
  4502
CE8+CE8+CE8+CE8
  2346
CE9
  2060
CE12
  4603
  9536
  1698
  3650
CE15
  1199
CE16
  987
  5646
CEnc
  4570
  9162
  8038
  8265
  1967
CEnc+CBM1
  4596
AA1
  3133
  9206
  578
  6268
  424
AA2
  1179
  5290
  3970
AA3
  7816
  2532
  3096
  3609
  5846
  1469
  3898
  4084
  5493
  10069
  1004
  4966
  1971
  5521
  5787
  1769
  2494
  3899
  1715
  421
  3174
  9302
  1780
  7785
AA4
  8296
AA5
  7315
  3661
AA6
  6695
AA7
  3910
AA8+AA3
  9151
  4153
AA9
  4106
  8575
  1523
  7665
  5333
  3289
  2546
  9834
  917
  2482
  4328
  6109
  2614
  1583
  5167
  10090
  4975
  9292
  3129
AA9+CBM1
  3618
  3298
  9453
AA11
  4235
  6916
AA12
  2274
  6004
  3715
AA13+CBM20
  8285
AA16
  4417
  7812
CBM1
  560
  4599
  2529
CBM1+GH6
  3116
CBM1+PL1
  3148
CBM1+PL3
  453
CBM18+CBM18
  8739
CBM18+CBM18+CBM18
  6058
CBM18+CBM18+CBM18+CBM18+CBM18+CBM18
  2435
CBM18+CE4
  1872
CBM18+GH16
  1865
CBM18+GH18
  6059
CBM21
  5561
CBM35+GH26
  5977
CBM38+GH32
  5234
CBM48
  59
CBM48+GH13
  6207
CBM50
  7146
  6473
  6745
CBM50+CBM18+GH18
  6472
CBM50+CBM50
  8149
CBM50+CBM50+CBM18+GH18
  8151
CBM50+CBM50+CBM50+CBM50+CBM50
  2562
  3606
  3822
CBM63
  7702
CBM87+CE18
  8214
  1224